MapMan bin: Lipid metabolism > lipid droplet-associated activities > lipid droplet structural protein (OLEOSIN/OLO)
Species: Tripterygium wilfordii
Database: MapMan bin assignment (PLAZA 5.0)
Identifier: 5.9.2
Parent bin: Lipid metabolism > lipid droplet-associated activities

Genes assigned to this bin (8):
- TWI36G1546
- TWI23G0903
- TWI15G0225
- TWI23G0546
- TWI56G1342
- TWI14G1264
- TWI81G1081
- TWI63G0923
